One subsystem of Lactobacillus kisonensis DSM 19906 = JCM 15041 (Tjmoutinho/Lactobacillus), a genome-scale metabolic model of Lentilactobacillus kisonensis DSM 19906 = JCM 15041: 4 reactions and 6 genes.
The model file names no subsystems; reactions are grouped by the subsystem or pathway that their identifiers have in BiGG, VMH, KEGG or MetaCyc, so a group may be only a fragment of its pathway.

reaction | equation | compartment | EC | gene rule | PMID
beta-D-Galactosyl-1,4-beta-D-glucosylceramide galactohydrolase | H2O + LacCer <-> Galactose + Glucocerebroside | cytosol | 3.2.1.23 | 1423766_._3_._peg_._3077 | -
beta-D-Galactosyl-1,4-beta-D-glucosylceramide galactohydrolase | H2O + LacCer <-> beta D-Galactose + Glucocerebroside | cytosol | 3.2.1.23 | 1423766_._3_._peg_._3077 | -
Sphingomyelin cholinephosphohydrolase | H2O + Sphingomyelin <-> H+ + Ceramide + Phosphocholine | cytosol | 3.1.4.12 | 1423766_._3_._peg_._1394 | -
Acylneuraminyl hydrolase | Neu5Ac + Cerebroside <-> H2O + GM4 | cytosol | 3.2.1.18 | 1423766_._3_._peg_._3382 or 1423766_._3_._peg_._3383 or 1423766_._3_._peg_._3915 or 1423766_._3_._peg_._3916 | -

Subsystem: Sphingolipid metabolism